A KEGG organism pathway
Organism: Paenarthrobacter ilicis (Prokaryotes > Bacteria > Actinomycetota > Paenarthrobacter)
The steps and any description are KEGG's general ones. This genome's genes are matched to them by orthology.
Only part of this genome's gene assignments is listed here.

Reactions
- Thiamin monophosphate => Thiamin diphosphate. ATP + Thiamin monophosphate <=> ADP + Thiamin diphosphate (R00617, EC 2.7.4.16). Catalysed by thiamine-monophosphate kinase: thiL (GMCHHGAN_002214).

Name of this pathway: Thiamine metabolism - Paenarthrobacter ilicis
KEGG pathway pil00730
Class: Metabolism > Metabolism of cofactors and vitamins
